PHAs Metabolism in Terracidiphilus gabretensis S55
Subsystem of EMBL GEMs Terracidiphilus gabretensis S55, a genome-scale metabolic model of Terracidiphilus gabretensis S55. It holds 10 reactions and 1 gene.
The model file names no subsystems; reactions are grouped by the subsystem or pathway that their identifiers have in BiGG, VMH, KEGG or MetaCyc, so a group may be only a fragment of its pathway.

- (R)-3-Hydroxydecanoyl-[acyl-carrier protein] + CoA <=> Acyl carrier protein + (R)-Hydroxydecanoyl-CoA in the cytosol. 3 Hydroxyacyl ACPCoA Transacylase, no gene assigned.
- (R)-3-Hydroxydodecanoyl-[acyl-carrier protein] + CoA <=> Acyl carrier protein + (R)-3-Hydroxydodecanoyl-CoA in the cytosol. 3 Hydroxyacyl ACPCoA Transacylase, no gene assigned.
- (R)-3-Hydroxytetradecanoyl-[acyl-carrier protein] + CoA <=> Acyl carrier protein + (R)-3-hydroxytetradecanoyl-coa in the cytosol. 3 Hydroxyacyl ACPCoA Transacylase, no gene assigned.
- (R)-3-Hydroxyhexanoyl-[acyl-carrier protein] + CoA <=> Acyl carrier protein + (R)-Hydroxyhexanoyl-CoA in the cytosol. 3 Hydroxyacyl ACPCoA Transacylase, no gene assigned.
- (R)-3-Hydroxyoctanoyl-[acyl-carrier protein] + CoA <=> Acyl carrier protein + (R)-Hydroxyoctanoyl-CoA in the cytosol. 3 Hydroxyacyl ACPCoA Transacylase, no gene assigned.
- 3-Oxooctanoyl-CoA + H+ + NADPH <=> NADP+ + (R)-Hydroxyoctanoyl-CoA in the cytosol. 3R  3 Hydroxyacyl CoANADP oxidoreductase (EC 1.1.1.36), encoded by WP_058187553.1.
- 3-Oxohexanoyl-CoA + H+ + NADPH <=> NADP+ + (R)-Hydroxyhexanoyl-CoA in the cytosol. 3R  3 Hydroxyacyl CoANADP oxidoreductase (EC 1.1.1.36), encoded by WP_058187553.1.
- 3-Oxotetradecanoyl-CoA + H+ + NADPH <=> NADP+ + (R)-3-hydroxytetradecanoyl-coa in the cytosol. 3R  3 Hydroxyacyl CoANADP oxidoreductase (EC 1.1.1.36), encoded by WP_058187553.1.
- 3-Oxododecanoyl-CoA + H+ + NADPH <=> NADP+ + (R)-3-Hydroxydodecanoyl-CoA in the cytosol. R  Hydroxyacyl CoANADP oxidoreductase, encoded by WP_058187553.1.
- 3-Oxodecanoyl-CoA + H+ + NADPH <=> NADP+ + (R)-Hydroxydecanoyl-CoA in the cytosol. 3R  3 Hydroxyacyl CoANADP oxidoreductase (EC 1.1.1.36), encoded by WP_058187553.1.